Pyridoxine 5'-phosphate biosynthesis in Cebus imitator

Class: Cofactor biosynthesis. Proteins placed by automatic annotation (unreviewed entries).

Sub-pathway: pyridoxine 5'-phosphate from D-erythrose 4-phosphate
Step 3 of 5: phosphoserine transaminase (EC 2.6.1.52). Genes: ENSCCAG00000029236.1 (A0A2K5R429), ENSCCAG00000032309.1 (A0A2K5RKM7)
  O-phospho-L-serine + 2-oxoglutarate = 3-phosphooxypyruvate + L-glutamate [RHEA:14329]
